Glycine, serine, alanine, and threonine metabolism in Leucobacter chromiiresistens JG 31
Subsystem of EMBL GEMs Leucobacter chromiiresistens JG 31, a genome-scale metabolic model of Leucobacter chromiiresistens JG 31. It holds 3 reactions and 2 genes.
The model file names no subsystems; reactions are grouped by the subsystem or pathway that their identifiers have in BiGG, VMH, KEGG or MetaCyc, so a group may be only a fragment of its pathway.

reaction | equation | compartment | EC | gene rule | PMID
HSDx | L-Homoserine + Nicotinamide adenine dinucleotide <-> L-Aspartate 4-semialdehyde + H+ + Nicotinamide adenine dinucleotide - reduced | cytosol | 1.1.1.3 | WP_010157588.1 | -
THRA2i: L-allo-Threonine Aldolase | L-Allo-threonine -> Acetaldehyde + Glycine | cytosol | 4.1.2.5 | WP_010155438.1 | -
THRAi: Threonine aldolase | L-Threonine -> Acetaldehyde + Glycine | cytosol | 4.1.2.5 | WP_010155438.1 | -

Genes: WP_010157588.1, WP_010155438.1